Organism: Alkalibacterium subtropicum. Proteins placed by automatic annotation (unreviewed entries).

Member: pyridoxal 5'-phosphate synthase (glutamine hydrolyzing) (EC 4.3.3.6). Genes: pdxS (SAMN04488102_10535, A0A1I1IAZ0)
  aldehydo-D-ribose 5-phosphate + D-glyceraldehyde 3-phosphate + L-glutamine = pyridoxal 5'-phosphate + L-glutamate + phosphate + 3 H2O + H(+) [RHEA:31507]
Member: pyridoxal 5'-phosphate synthase (glutamine hydrolyzing) (EC 4.3.3.6); glutaminase (EC 3.5.1.2). Genes: pdxT (SAMN04488102_10534, A0A1I1IB18)
  aldehydo-D-ribose 5-phosphate + D-glyceraldehyde 3-phosphate + L-glutamine = pyridoxal 5'-phosphate + L-glutamate + phosphate + 3 H2O + H(+) [RHEA:31507]
  L-glutamine + H2O = L-glutamate + NH4(+) [RHEA:15889]

Pathway: pyridoxal 5'-phosphate biosynthesis (cofactor biosynthesis) in Alkalibacterium subtropicum.
